Organism: Phalaenopsis equestris
Source: PlantRegMap

Genes with the motif in their promoter (209):
PEQU_00524, PEQU_00594, PEQU_00736, PEQU_01555, PEQU_01629, PEQU_01993, PEQU_02007, PEQU_02060, PEQU_02145, PEQU_02379, PEQU_02420, PEQU_02440, PEQU_02445, PEQU_02474, PEQU_02599, PEQU_02634, PEQU_02821, PEQU_02930, PEQU_03204, PEQU_03429, PEQU_03457, PEQU_03464, PEQU_03542, PEQU_04138, PEQU_04231,
PEQU_04233, PEQU_04392, PEQU_05034, PEQU_05196, PEQU_05258, PEQU_05304, PEQU_05480, PEQU_06059, PEQU_06168, PEQU_06362, PEQU_06423, PEQU_06487, PEQU_06632, PEQU_06633, PEQU_07037, PEQU_07223, PEQU_07227, PEQU_07374, PEQU_07558, PEQU_07579, PEQU_07979, PEQU_08622, PEQU_08988, PEQU_09009, PEQU_09066,
PEQU_09092, PEQU_09336, PEQU_09337, PEQU_09357, PEQU_09593, PEQU_09595, PEQU_09803, PEQU_09869, PEQU_10118, PEQU_10249, PEQU_10399, PEQU_10603, PEQU_11071, PEQU_11190, PEQU_11305, PEQU_11538, PEQU_11639, PEQU_11802, PEQU_12101, PEQU_12172, PEQU_12376, PEQU_12590, PEQU_12714, PEQU_12715, PEQU_12779,
PEQU_12941, PEQU_12945, PEQU_13215, PEQU_13233, PEQU_13262, PEQU_13376, PEQU_13485, PEQU_13496, PEQU_13530, PEQU_13800, PEQU_13812, PEQU_13936, PEQU_14257, PEQU_14393, PEQU_14454, PEQU_14550, PEQU_14696, PEQU_14715, PEQU_14734, PEQU_14743, PEQU_14899, PEQU_15538, PEQU_15636, PEQU_15809, PEQU_15877,
PEQU_15997, PEQU_16313, PEQU_16342, PEQU_16412, PEQU_16447, PEQU_16676, PEQU_16702, PEQU_17421, PEQU_17725, PEQU_17763, PEQU_17928, PEQU_17980, PEQU_18144, PEQU_18240, PEQU_18265, PEQU_18551, PEQU_18552, PEQU_18787, PEQU_18994, PEQU_19343, PEQU_19637, PEQU_20427, PEQU_20515, PEQU_21055, PEQU_22181,
PEQU_22446, PEQU_22489, PEQU_22508, PEQU_22580, PEQU_22789, PEQU_23229, PEQU_23322, PEQU_23349, PEQU_23617, PEQU_24196, PEQU_24263, PEQU_24401, PEQU_24642, PEQU_24732, PEQU_25053, PEQU_25336, PEQU_25593, PEQU_25828, PEQU_25839, PEQU_25918, PEQU_25929, PEQU_26090, PEQU_26487, PEQU_26527, PEQU_27081,
PEQU_27140, PEQU_27318, PEQU_27319, PEQU_27477, PEQU_27674, PEQU_28050, PEQU_28201, PEQU_28312, PEQU_28934, PEQU_28946, PEQU_29360, PEQU_29407, PEQU_29432, PEQU_29628, PEQU_29719, PEQU_29869, PEQU_29879, PEQU_29956, PEQU_30372, PEQU_30422, PEQU_30471, PEQU_30541, PEQU_30697, PEQU_31097, PEQU_31403,
PEQU_32676, PEQU_32730, PEQU_33371, PEQU_34103, PEQU_34356, PEQU_34567, PEQU_34658, PEQU_34779, PEQU_34897, PEQU_35050, PEQU_35060, PEQU_35134, PEQU_35676, PEQU_35922, PEQU_36419, PEQU_36696, PEQU_36874, PEQU_37196, PEQU_37343, PEQU_37556, PEQU_37707, PEQU_39049, PEQU_39153, PEQU_39629, PEQU_40135,
PEQU_40314, PEQU_40421, PEQU_40990, PEQU_41147, PEQU_41415, PEQU_41417, PEQU_41483, PEQU_41491, PEQU_41803

Regulon: PEQU_29151 targets
